AT5G06730
Organism: Arabidopsis thaliana

Receptors in cell-cell communication lists:
1. AT4G27270: listed by PlantPhoneDB; from STRING